Biosynthesis of various plant secondary metabolites - Actinobacillus delphinicola
KEGG pathway adp00999
Organism: Actinobacillus delphinicola (Prokaryotes > Bacteria > other Gammaproteobacteria > Actinobacillus)
Derived from the reference map by orthology, which does not show that the pathway is active here.
Class: Metabolism > Biosynthesis of other secondary metabolites

## Reactions
  L-Methionine => S-Adenosyl-L-methionine. Orthophosphate + Diphosphate + S-Adenosyl-L-methionine <=> ATP + L-Methionine + H2O (R00177, EC 2.5.1.6). Catalysed by S-adenosylmethionine synthetase: metK (NCTC12871_01139).
  3-Dehydroshikimate => 3,5-Dehydroshikimate. 3-Dehydroshikimate + NADP+ <=> 3,5-Dehydroshikimate + NADPH + H+ (R12885, EC 1.1.1.25). Catalysed by shikimate dehydrogenase: aroE (NCTC12871_00707).
